Pathway: Porphyrin metabolism - Thiomicrorhabdus xiamenensis
KEGG pathway txa00860
Organism: Thiomicrorhabdus xiamenensis (Prokaryotes > Bacteria > other Gammaproteobacteria > Thiomicrorhabdus)
Genes are placed on KEGG's reference pathway by orthology. The organism may not use every step.
Class: Metabolism > Metabolism of cofactors and vitamins

Heme biosynthesis, plants and bacteria, glutamate => heme (module M00121, complete in this genome):
Step 1: L-Glutamate => L-Glutamyl-tRNA(Glu). tRNA(Glu) + L-Glutamate + ATP <=> L-Glutamyl-tRNA(Glu) + Diphosphate + AMP (R05578, EC 6.1.1.17). Catalysed by glutamyl-tRNA synthetase: gltX (HQN79_06165).
Step 2: L-Glutamyl-tRNA(Glu) => (S)-4-Amino-5-oxopentanoate. L-Glutamyl-tRNA(Glu) + NADPH + H+ <=> (S)-4-Amino-5-oxopentanoate + tRNA(Glu) + NADP+ (R04109, EC 1.2.1.70). Catalysed by glutamyl-tRNA reductase: HQN79_10285.
Step 3: (S)-4-Amino-5-oxopentanoate => 5-Aminolevulinate. 5-Aminolevulinate <=> (S)-4-Amino-5-oxopentanoate (R02272, EC 5.4.3.8). Catalysed by glutamate-1-semialdehyde 2,1-aminomutase: hemL (HQN79_07780).
Step 4: 5-Aminolevulinate => Porphobilinogen. 2 5-Aminolevulinate <=> Porphobilinogen + 2 H2O (R00036, EC 4.2.1.24). Catalysed by porphobilinogen synthase: hemB (HQN79_00760).
Step 5: Porphobilinogen => Hydroxymethylbilane. 4 Porphobilinogen + H2O <=> Hydroxymethylbilane + 4 Ammonia (R00084, EC 2.5.1.61). Catalysed by hydroxymethylbilane synthase: hemC (HQN79_00630).
Step 6: Hydroxymethylbilane => Uroporphyrinogen III. Hydroxymethylbilane <=> Uroporphyrinogen III + H2O (R03165, EC 4.2.1.75). Catalysed by uroporphyrinogen-III synthase: HQN79_00635.
Step 7: Uroporphyrinogen III => Coproporphyrinogen III. Uroporphyrinogen III <=> Coproporphyrinogen III + 4 CO2 (R03197, EC 4.1.1.37). Catalysed by uroporphyrinogen decarboxylase: hemE (HQN79_11180).
Step 8: Coproporphyrinogen III => Protoporphyrinogen IX. Coproporphyrinogen III + Oxygen <=> Protoporphyrinogen IX + 2 CO2 + 2 H2O (R03220, EC 1.3.3.3). Catalysed by coproporphyrinogen III oxidase: hemF (HQN79_00080). Alternatively: Coproporphyrinogen III + 2 S-Adenosyl-L-methionine <=> Protoporphyrinogen IX + 2 CO2 + 2 L-Methionine + 2 5'-Deoxyadenosine (R06895, EC 1.3.98.3). Catalysed by oxygen-independent coproporphyrinogen III oxidase: hemN (HQN79_02790).
Step 9: Protoporphyrinogen IX => Protoporphyrin. Protoporphyrinogen IX + 3 Quinone <=> Protoporphyrin + 3 Hydroquinone (R09489, EC 1.3.5.3). Catalysed by menaquinone-dependent protoporphyrinogen oxidase: hemG (HQN79_01145). Alternatively: Protoporphyrinogen IX + 3 Acceptor <=> Protoporphyrin + 3 Reduced acceptor (R12605, EC 1.3.99.-). Catalysed by protoporphyrinogen IX oxidase: HQN79_06820.
Step 10: Protoporphyrin => Heme. Protoporphyrin + Fe2+ <=> Heme + 2 H+ (R00310, EC 4.98.1.1). Catalysed by protoporphyrin/coproporphyrin ferrochelatase: HQN79_02240.

Cobalamin biosynthesis, cobyrinate a,c-diamide => cobalamin (module M00122, complete in this genome):
Step 1: Cob(II)yrinate a,c diamide => Adenosyl cobyrinate a,c diamide. 2 ATP + 2 Cob(II)yrinate a,c diamide + [Reduced NADPH---hemoprotein reductase] <=> 2 Triphosphate + 2 Adenosyl cobyrinate a,c diamide + [Oxidized NADPH---hemoprotein reductase] (R12184, EC 2.5.1.17). Catalysed by cob(I)alamin adenosyltransferase: cobO (HQN79_05310).
Step 2: Adenosyl cobyrinate a,c diamide => Adenosyl cobyrinate hexaamide. Adenosyl cobyrinate a,c diamide + 4 L-Glutamine + 4 ATP + 4 H2O <=> Adenosyl cobyrinate hexaamide + 4 L-Glutamate + 4 Orthophosphate + 4 ADP (R05225, EC 6.3.5.10). Catalysed by adenosylcobyric acid synthase: HQN79_05330.
Step 3: Adenosyl cobyrinate hexaamide => Adenosyl cobinamide. ATP + Adenosyl cobyrinate hexaamide + (R)-1-Aminopropan-2-ol <=> ADP + Orthophosphate + Adenosyl cobinamide (R07302, EC 6.3.1.10). Catalysed by adenosylcobinamide-phosphate synthase: cobD (HQN79_05300).
Step 4: Adenosyl cobinamide => Adenosyl cobinamide phosphate. Adenosyl cobinamide + ATP <=> Adenosyl cobinamide phosphate + ADP (R05221, EC 2.7.1.156). Catalysed by adenosylcobinamide kinase / adenosylcobinamide-phosphate guanylyltransferase: cobU (HQN79_05225). Alternatively: Adenosyl cobinamide + GTP <=> Adenosyl cobinamide phosphate + GDP (R06558, EC 2.7.1.156). Catalysed by adenosylcobinamide kinase / adenosylcobinamide-phosphate guanylyltransferase: cobU.
- Alternative to steps 3-4: Adenosyl cobyrinate hexaamide => Adenosyl cobinamide phosphate. Adenosyl cobyrinate hexaamide + D-1-Aminopropan-2-ol O-phosphate + ATP <=> Adenosyl cobinamide phosphate + ADP + Orthophosphate (R06529, EC 6.3.1.10). Catalysed by adenosylcobinamide-phosphate synthase: cobD.
Step 5: Adenosyl cobinamide phosphate => Adenosine-GDP-cobinamide. Adenosyl cobinamide phosphate + GTP <=> Adenosine-GDP-cobinamide + Diphosphate (R05222, EC 2.7.7.62). Catalysed by adenosylcobinamide kinase / adenosylcobinamide-phosphate guanylyltransferase: cobU.
Step 6: New starting compound: Dimethylbenzimidazole => N1-(5-Phospho-alpha-D-ribosyl)-5,6-dimethylbenzimidazole. Nicotinate D-ribonucleotide + Dimethylbenzimidazole <=> Nicotinate + N1-(5-Phospho-alpha-D-ribosyl)-5,6-dimethylbenzimidazole + H+ (R04148, EC 2.4.2.21). Catalysed by nicotinate-nucleotide--dimethylbenzimidazole phosphoribosyltransferase: HQN79_05230.
Step 7: N1-(5-Phospho-alpha-D-ribosyl)-5,6-dimethylbenzimidazole => alpha-Ribazole. N1-(5-Phospho-alpha-D-ribosyl)-5,6-dimethylbenzimidazole + H2O <=> alpha-Ribazole + Orthophosphate (R04594, EC 3.1.3.73). Catalysed by alpha-ribazole phosphatase: HQN79_05235.
Step 8: Adenosine-GDP-cobinamide + alpha-Ribazole => Cobamide coenzyme. Cobamide coenzyme + GMP <=> Adenosine-GDP-cobinamide + alpha-Ribazole (R05223, EC 2.7.8.26). Catalysed by adenosylcobinamide-GDP ribazoletransferase: HQN79_05240.

Further reactions:
- Hydrogenobyrinate a,c diamide => Cob(II)yrinate a,c diamide. Hydrogenobyrinate a,c diamide + Cobalt ion + ATP + H2O <=> Cob(II)yrinate a,c diamide + Orthophosphate + ADP + H+ (R05227, EC 6.6.1.2). Catalysed by cobaltochelatase CobN: cobN (HQN79_11350).
- Coproporphyrin III => Fe-coproporphyrin III. Fe-coproporphyrin III + 2 H+ <=> Coproporphyrin III + Fe2+ (R11329, EC 4.99.1.9). Catalysed by protoporphyrin/coproporphyrin ferrochelatase: HQN79_02240.
- Cob(I)yrinate a,c diamide => Adenosyl cobyrinate a,c diamide. Cob(I)yrinate a,c diamide + ATP <=> Adenosyl cobyrinate a,c diamide + Triphosphate (R05220, EC 2.5.1.17). Catalysed by cob(I)alamin adenosyltransferase: cobO.
- Uroporphyrinogen I => Coproporphyrinogen I. Uroporphyrinogen I <=> Coproporphyrinogen I + 4 CO2 (R04972, EC 4.1.1.37). Catalysed by uroporphyrinogen decarboxylase: hemE.
- Fe2+ => Fe3+. Oxygen + 4 Fe2+ + 4 H+ <=> 4 Fe3+ + 2 H2O (R00078, EC 1.16.3.1). Catalysed by bacterioferritin: HQN79_10660.
- Heme => Biliverdin-IX-delta + Fe2+. Heme + 3 Reduced acceptor + 3 Oxygen <=> Biliverdin-IX-delta + CO + Fe2+ + 3 Acceptor + 3 H2O (R11816, EC 1.14.99.58). Catalysed by heme oxygenase (biliverdin-IX-beta and delta-forming): HQN79_02345.
- Heme => Biliverdin-IX-beta + Fe2+. Heme + 3 Reduced acceptor + 3 Oxygen <=> Biliverdin-IX-beta + CO + Fe2+ + 3 Acceptor + 3 H2O (R11817, EC 1.14.99.58). Catalysed by heme oxygenase (biliverdin-IX-beta and delta-forming): HQN79_02345.
- Cob(I)alamin => Cobamide coenzyme. ATP + Cob(I)alamin <=> Triphosphate + Cobamide coenzyme (R01492, EC 2.5.1.17). Catalysed by cob(I)alamin adenosyltransferase: cobO.
- L-Threonine O-3-phosphate => D-1-Aminopropan-2-ol O-phosphate. L-Threonine O-3-phosphate <=> D-1-Aminopropan-2-ol O-phosphate + CO2 (R06530, EC 4.1.1.81). Catalysed by threonine-phosphate decarboxylase: HQN79_05305.
- Cobinamide => Adenosyl cobinamide. ATP + Cobinamide <=> Triphosphate + Adenosyl cobinamide (R07268, EC 2.5.1.17). Catalysed by cob(I)alamin adenosyltransferase: cobO.

Modules complete in this genome:
- Heme biosynthesis, plants and bacteria, glutamate => heme (M00121)
- Cobalamin biosynthesis, cobyrinate a,c-diamide => cobalamin (M00122)
